# C5-Branched dibasic acid metabolism - Evansella cellulosilytica
KEGG pathway bco00660
Organism: Evansella cellulosilytica (Prokaryotes > Bacteria > Bacilli > Evansella)
The steps and any description are KEGG's general ones. This genome's genes are matched to them by orthology.
Class: Metabolism > Carbohydrate metabolism

[Isoleucine biosynthesis, pyruvate => 2-oxobutanoate (module M00535, partly present)]
(1) Pyruvate => (R)-2-Methylmalate. Reaction R07399. No gene is listed for this step.
(2) (R)-2-Methylmalate <=> 2-Methylmaleate. (R)-2-Methylmalate <=> 2-Methylmaleate + H2O (R03896, EC 4.2.1.35). Catalysed by 3-isopropylmalate/(R)-2-methylmalate dehydratase large subunit: Bcell_1392; 3-isopropylmalate/(R)-2-methylmalate dehydratase small subunit: Bcell_1391.
(3) 2-Methylmaleate <=> D-erythro-3-Methylmalate. 2-Methylmaleate + H2O <=> D-erythro-3-Methylmalate (R03898, EC 4.2.1.35). Catalysed by 3-isopropylmalate/(R)-2-methylmalate dehydratase large subunit: Bcell_1392; 3-isopropylmalate/(R)-2-methylmalate dehydratase small subunit: Bcell_1391.
(4) D-erythro-3-Methylmalate <=> 2-Oxobutanoate. 2-Oxobutanoate + CO2 + NADH + H+ <=> D-erythro-3-Methylmalate + NAD+ (R00994, EC 1.1.1.85). Catalysed by 3-isopropylmalate dehydrogenase: Bcell_1393.

[Further reactions]
  Pyruvate => Parapyruvate. Parapyruvate <=> 2 Pyruvate (R00008, EC 4.1.3.17). Catalysed by 4-hydroxy-4-methyl-2-oxoglutarate aldolase: Bcell_1340.
  Pyruvate => (S)-2-Acetolactate. (S)-2-Acetolactate + CO2 <=> 2 Pyruvate (R00226, EC 2.2.1.6). Catalysed by acetolactate synthase I/II/III large subunit: Bcell_1397; acetolactate synthase I/III small subunit: Bcell_1396.
  Itaconate <=> Itaconyl-CoA. ATP + Itaconate + CoA <=> ADP + Orthophosphate + Itaconyl-CoA (R02404, EC 6.2.1.5). Catalysed by succinyl-CoA synthetase alpha subunit: Bcell_2514; succinyl-CoA synthetase beta subunit: Bcell_2515.
